Organism: Georgenia ruanii. Proteins placed by automatic annotation (unreviewed entries).

Sub-pathway: IMP from hypoxanthine
Step 1 of 1: hypoxanthine phosphoribosyltransferase (EC 2.4.2.8). Genes: hpt (GB882_17230, A0A7J9V2S9)
  IMP + diphosphate = hypoxanthine + 5-phospho-alpha-D-ribose 1-diphosphate [RHEA:17973]
  GMP + diphosphate = guanine + 5-phospho-alpha-D-ribose 1-diphosphate [RHEA:25424]

Pathway: IMP biosynthesis via salvage pathway (purine metabolism) in Georgenia ruanii.
